MapMan bin: Carbohydrate metabolism > starch metabolism > biosynthesis > starch synthase activities > starch synthase (SSI)
Species: Petunia axillaris
Database: MapMan bin assignment (PLAZA 5.0)
Identifier: 3.2.2.4.1
Parent bin: Carbohydrate metabolism > starch metabolism > biosynthesis > starch synthase activities

Genes assigned to this bin (1):
- Peaxi162Scf00740g00124
